Malonyl-CoA biosynthesis in Nocardia fluminea

Class: Lipid metabolism. Proteins placed by automatic annotation (unreviewed entries).

Other members. Genes: ATK86_2387 (A0A2N3V8T3)
